Valine, leucine and isoleucine degradation in Couchioplanes caeruleus subsp caeruleus DSM 43634
Subsystem of EMBL GEMs Couchioplanes caeruleus subsp caeruleus DSM 43634, a genome-scale metabolic model of Couchioplanes caeruleus subsp caeruleus DSM 43634. It holds 5 reactions and 2 genes.
The model file names no subsystems; reactions are grouped by the subsystem or pathway that their identifiers have in BiGG, VMH, KEGG or MetaCyc, so a group may be only a fragment of its pathway.

reaction | equation | compartment | EC | gene rule | PMID
ECOAH12: 3-hydroxyacyl-CoA dehydratase (3-hydroxyisobutyryl-CoA) (mitochondria) | H2O + 2-Methylprop-2-enoyl-CoA => (S)-3-Hydroxyisobutyryl-CoA | cytosol | 4.2.1.17 | - | -
ECOAH9ir: 2 Methylprop 2 enoyl CoA  2 Methylbut 2 enoyl CoA | H2O + Trans-2-Methylbut-2-enoyl-CoA <=> (S)-3-Hydroxy-2-methylbutyryl-CoA | cytosol | 4.2.1.17 | WP_071807077.1 | -
HACD9: 3 hydroxyacyl CoA dehydrogenase  2 Methylacetoacetyl CoA | NAD+ + (S)-3-Hydroxy-2-methylbutyryl-CoA <=> H+ + NADH + 2-Methyl-3-acetoacetyl-CoA | cytosol | 1.1.1.35 | - | -
MACCOAT: 2-Methylacetyl-CoA thiolase | CoA + 2-Methyl-3-acetoacetyl-CoA => Acetyl-CoA + Propanoyl-CoA | cytosol | 2.3.1.9 | WP_071803677.1 | -
OIVD3: 2-oxoisovalerate dehydrogenase (acylating; 3-methyl-2-oxopentanoate) | (S)-3-Methyl-2-oxopentanoate + CoA + NAD+ => CO2 + NADH + 2-Methylbutanoyl-CoA | cytosol | 1.2.1.25 | - | -